Clusters of the STRING functional association network
Organism: Emergencia timonensis
Each line gives the genes, then the name.

DW099_15350, DW099_14960, DW099_14955, DW099_14950, DW099_00235, DW099_00245, DW099_04690 -> Amidohydrolase, and Modified amino acid transmembrane transporter activity
DW099_13970, DW099_13965, DW099_13960, DW099_13955, dtd, DW099_13945, DW099_13940, DW099_13935, crcB, DW099_13925, DW099_13920 -> Mostly uncharacterized, incl. GDP metabolic process, and Maltose acetyltransferase
DW099_13945, DW099_13940, DW099_13935, crcB, DW099_13925, DW099_13920 -> Mixed, incl. Maltose acetyltransferase, and Fluoride transmembrane transport
DW099_13970, DW099_13965, DW099_13960, DW099_13955, dtd -> Mixed, incl. GDP metabolic process, and X-Pro dipeptidyl-peptidase (S15 family)
GCA_900086585_00844, GCA_900086585_00846, GCA_900086585_00847, GCA_900086585_00848, GCA_900086585_00849, GCA_900086585_00850, GCA_900086585_00851, GCA_900086585_00853, GCA_900086585_01814, GCA_900086585_01816, GCA_900086585_01817, GCA_900086585_01818, GCA_900086585_01822, GCA_900086585_02748, GCA_900086585_02749, GCA_900086585_02750, GCA_900086585_02751, GCA_900086585_02752, GCA_900086585_02753, GCA_900086585_02754, GCA_900086585_02755, GCA_900086585_02757, GCA_900086585_02758, GCA_900086585_02759, GCA_900086585_02760, GCA_900086585_02761, GCA_900086585_02762, GCA_900086585_02763, GCA_900086585_02764, GCA_900086585_02765, GCA_900086585_02766, GCA_900086585_02767, GCA_900086585_02768, GCA_900086585_02769, GCA_900086585_02770, GCA_900086585_02771, GCA_900086585_02772, GCA_900086585_02773, GCA_900086585_02774, GCA_900086585_02775 -> Mixed, incl. Protein secretion, and DNA alkylation
GCA_900086585_02748, GCA_900086585_02749, GCA_900086585_02750, GCA_900086585_02753, GCA_900086585_02754, GCA_900086585_02755, GCA_900086585_02757, GCA_900086585_02758, GCA_900086585_02759, GCA_900086585_02760, GCA_900086585_02761, GCA_900086585_02762, GCA_900086585_02763, GCA_900086585_02764, GCA_900086585_02765, GCA_900086585_02766, GCA_900086585_02767, GCA_900086585_02768, GCA_900086585_02771, GCA_900086585_02772, GCA_900086585_02773, GCA_900086585_02774, GCA_900086585_02775 -> Mostly uncharacterized, incl. Chromosome, and YodL-like
GCA_900086585_02749, GCA_900086585_02750, GCA_900086585_02753, GCA_900086585_02754, GCA_900086585_02755, GCA_900086585_02757, GCA_900086585_02758, GCA_900086585_02759, GCA_900086585_02760, GCA_900086585_02761, GCA_900086585_02762, GCA_900086585_02763, GCA_900086585_02764, GCA_900086585_02765, GCA_900086585_02766, GCA_900086585_02767, GCA_900086585_02768 -> Mostly uncharacterized, incl. YodL-like, and AAA-like domain
GCA_900086585_02749, GCA_900086585_02750, GCA_900086585_02757, GCA_900086585_02758, GCA_900086585_02759, GCA_900086585_02760 -> Mixed, incl. YodL-like, and Cysteine-rich VLP
GCA_900086585_02763, GCA_900086585_02764, GCA_900086585_02765, GCA_900086585_02766, GCA_900086585_02767, GCA_900086585_02768 -> Mixed, incl. AAA-like domain, and Domain of unknown function (DUF4315)
GCA_900086585_02771, GCA_900086585_02772, GCA_900086585_02773, GCA_900086585_02774, GCA_900086585_02775 -> Mixed, incl. Type IV secretion-system coupling protein DNA-binding domain, and Primosome complex
DW099_15675, DW099_15765, fba, DW099_19270, DW099_19265, psuG, deoD, DW099_17915, DW099_18220, psuG-2, DW099_12250, upp, DW099_17095, DW099_16640, gap, pfkA, gpmI, DW099_14150, DW099_14115, DW099_14110, fbp, deoB, DW099_01875, deoD-2, GCA_900086585_02776, DW099_02800, DW099_03800, DW099_04550, DW099_04555, DW099_04560, DW099_04615, DW099_04695, serC, DW099_04705, deoC, udk, pyk, DW099_05765, prs, pth, mfd, mmsA, gap-2, pgk, tpiA, eno, DW099_08420 -> Mixed, incl. Pentose phosphate pathway, and Glycolytic process
GCA_900086585_00844, GCA_900086585_00846, GCA_900086585_00847, GCA_900086585_00848, GCA_900086585_00850, GCA_900086585_00851, GCA_900086585_00853, GCA_900086585_01814, GCA_900086585_01816, GCA_900086585_01817, GCA_900086585_01818, GCA_900086585_01822, GCA_900086585_02769, GCA_900086585_02770 -> Mixed, incl. DNA methylation on cytosine, and Protein secretion
GCA_900086585_01814, GCA_900086585_01816, GCA_900086585_01817, GCA_900086585_01818, GCA_900086585_01822 -> Mixed, incl. Type IV secretion-system coupling protein DNA-binding domain, and DNA methylation on cytosine
DW099_15765, fba, DW099_19265, DW099_17915, DW099_12250, DW099_17095, DW099_16640, gap, pfkA, gpmI, DW099_14115, DW099_14110, fbp, DW099_02800, DW099_03800, DW099_04550, DW099_04555, DW099_04560, DW099_04615, DW099_04695, serC, DW099_04705, pyk, DW099_05765, prs, pth, mfd, mmsA, gap-2, pgk, tpiA, eno, DW099_08420 -> Mixed, incl. Glycolytic process, and D-isomer specific 2-hydroxyacid dehydrogenase, catalytic domain
GCA_900086585_00844, GCA_900086585_00846, GCA_900086585_00847, GCA_900086585_00848, GCA_900086585_00850, GCA_900086585_00851, GCA_900086585_00853 -> Mixed, incl. Maff2 family, and AAA-like domain
DW099_15765, fba, DW099_19265, DW099_12250, DW099_17095, DW099_16640, gap, pfkA, gpmI, DW099_14115, DW099_14110, fbp, DW099_03800, DW099_04550, DW099_04555, DW099_04560, DW099_04615, DW099_04695, serC, DW099_04705, pyk, mmsA, gap-2, pgk, tpiA, eno, DW099_08420 -> Mixed, incl. Glycolytic process, and D-isomer specific 2-hydroxyacid dehydrogenase, catalytic domain
GCA_900086585_00001, GCA_900086585_00002, GCA_900086585_00241, GCA_900086585_00242, GCA_900086585_00243, GCA_900086585_02204, GCA_900086585_04348, GCA_900086585_04350, GCA_900086585_04359, GCA_900086585_04360, GCA_900086585_04361, GCA_900086585_04362, GCA_900086585_04363, GCA_900086585_04364, GCA_900086585_04365, GCA_900086585_04366, GCA_900086585_04367, GCA_900086585_04368, GCA_900086585_04369, GCA_900086585_04370, GCA_900086585_04371, GCA_900086585_04372, GCA_900086585_04373, GCA_900086585_04374, GCA_900086585_04375, GCA_900086585_04376, GCA_900086585_04377 -> Mostly uncharacterized, incl. DNA alkylation, and ParB-like nuclease domain
DW099_15765, fba, DW099_19265, DW099_12250, gap, pfkA, gpmI, DW099_14115, DW099_14110, fbp, DW099_04550, DW099_04555, DW099_04560, pyk, mmsA, gap-2, pgk, tpiA, eno, DW099_08420 -> Glycolytic process, and Pentose phosphate pathway
GCA_900086585_04364, GCA_900086585_04365, GCA_900086585_04366, GCA_900086585_04367, GCA_900086585_04368, GCA_900086585_04369, GCA_900086585_04370, GCA_900086585_04371, GCA_900086585_04372, GCA_900086585_04373, GCA_900086585_04374, GCA_900086585_04375, GCA_900086585_04376, GCA_900086585_04377 -> Mixed, incl. DNA alkylation, and Helicase HerA, central domain
GCA_900086585_04364, GCA_900086585_04366, GCA_900086585_04367, GCA_900086585_04368, GCA_900086585_04369, GCA_900086585_04370 -> Mixed, incl. Helicase HerA, central domain, and Cysteine-rich VLP
GCA_900086585_04372, GCA_900086585_04373, GCA_900086585_04374, GCA_900086585_04375, GCA_900086585_04376, GCA_900086585_04377 -> Mixed, incl. Maff2 family, and SpoVG
fba, DW099_19265, DW099_12250, gap, pfkA, gpmI, DW099_14115, DW099_14110, pyk, gap-2, pgk, tpiA, eno, DW099_08420 -> Glycolytic process, and Glyceraldehyde-3-phosphate dehydrogenase, type I
GCA_900086585_00241, GCA_900086585_00242, GCA_900086585_00243, GCA_900086585_02204, GCA_900086585_04359 -> Mixed, incl. ParB-like nuclease domain, and HUH conjugative element mobility domain
DW099_11070, DW099_11075, GCA_900086585_00837, GCA_900086585_00838, GCA_900086585_00839, GCA_900086585_00840, GCA_900086585_00841, GCA_900086585_00842, GCA_900086585_00843, GCA_900086585_00854, GCA_900086585_00855, GCA_900086585_00856, GCA_900086585_00857, GCA_900086585_00858, GCA_900086585_00859, GCA_900086585_00860, GCA_900086585_00861, GCA_900086585_00862, GCA_900086585_00863, GCA_900086585_00864, GCA_900086585_00865, GCA_900086585_00866, GCA_900086585_00867, GCA_900086585_00868, GCA_900086585_00869, GCA_900086585_00870, DW099_05370, DW099_05375 -> Mixed, incl. DNA-binding transcription repressor activity, and Nucleotidyl transferase AbiEii toxin, Type IV TA system
GCA_900086585_00837, GCA_900086585_00838, GCA_900086585_00839, GCA_900086585_00840, GCA_900086585_00841, GCA_900086585_00842, GCA_900086585_00843, GCA_900086585_00854, GCA_900086585_00855, GCA_900086585_00856, GCA_900086585_00857, GCA_900086585_00858, GCA_900086585_00859, GCA_900086585_00860, GCA_900086585_00861, GCA_900086585_00862, GCA_900086585_00863, GCA_900086585_00864, GCA_900086585_00865, GCA_900086585_00866, GCA_900086585_00869, GCA_900086585_00870 -> Mixed, incl. Single-stranded DNA binding, and Chromosome organization
GCA_900086585_00855, GCA_900086585_00856, GCA_900086585_00857, GCA_900086585_00858, GCA_900086585_00859, GCA_900086585_00860, GCA_900086585_00861, GCA_900086585_00862, GCA_900086585_00863, GCA_900086585_00864, GCA_900086585_00865, GCA_900086585_00866 -> Mixed, incl. Single-stranded DNA binding, and ATP-dependent chromatin remodeler activity
fba, DW099_12250, pfkA, pyk, gap-2, pgk, tpiA -> Glycolytic process, and Glyceraldehyde-3-phosphate dehydrogenase, type I
GCA_900086585_00855, GCA_900086585_00856, GCA_900086585_00857, GCA_900086585_00859, GCA_900086585_00860, GCA_900086585_00861, GCA_900086585_00862 -> Mixed, incl. YodL-like, and Domain of unknown function (DUF4315)
GCA_900086585_00837, GCA_900086585_00838, GCA_900086585_00839, GCA_900086585_00840, GCA_900086585_00841, GCA_900086585_00842, GCA_900086585_00843 -> Mixed, incl. Protein of unknown function (DUF3801), and AAA domain
DW099_11070, DW099_11075, GCA_900086585_00867, GCA_900086585_00868, DW099_05370, DW099_05375 -> DNA-binding transcription repressor activity, and Nucleotidyl transferase AbiEii toxin, Type IV TA system
DW099_17605, GCA_900086585_01803, GCA_900086585_01804, GCA_900086585_01805, GCA_900086585_01806, GCA_900086585_01807, GCA_900086585_01808, GCA_900086585_01809, GCA_900086585_01810, GCA_900086585_01812, GCA_900086585_01813, GCA_900086585_01815, GCA_900086585_01819, GCA_900086585_01820, GCA_900086585_01821, GCA_900086585_01823, GCA_900086585_01824, GCA_900086585_01825, GCA_900086585_01826, GCA_900086585_01827, GCA_900086585_01828, GCA_900086585_01829, GCA_900086585_01830, GCA_900086585_01833, GCA_900086585_01834, GCA_900086585_01835, GCA_900086585_01836, GCA_900086585_01837, GCA_900086585_01838, GCA_900086585_01839, GCA_900086585_01840, GCA_900086585_01841, GCA_900086585_01842, GCA_900086585_01843, GCA_900086585_01844, GCA_900086585_01845, GCA_900086585_01846, GCA_900086585_01847, GCA_900086585_01848, GCA_900086585_01859, GCA_900086585_01860, GCA_900086585_01861, GCA_900086585_01862, GCA_900086585_01863 -> Mostly uncharacterized, incl. Resolvase, N terminal domain, and Chromosome
DW099_17605, GCA_900086585_01803, GCA_900086585_01804, GCA_900086585_01805, GCA_900086585_01806, GCA_900086585_01807, GCA_900086585_01808, GCA_900086585_01809, GCA_900086585_01810, GCA_900086585_01812, GCA_900086585_01813, GCA_900086585_01815, GCA_900086585_01819, GCA_900086585_01820, GCA_900086585_01821, GCA_900086585_01823, GCA_900086585_01824, GCA_900086585_01825, GCA_900086585_01826, GCA_900086585_01827, GCA_900086585_01828, GCA_900086585_01829, GCA_900086585_01830, GCA_900086585_01833, GCA_900086585_01834, GCA_900086585_01838, GCA_900086585_01839, GCA_900086585_01840, GCA_900086585_01841, GCA_900086585_01842, GCA_900086585_01847, GCA_900086585_01848, GCA_900086585_01859, GCA_900086585_01860, GCA_900086585_01861, GCA_900086585_01862, GCA_900086585_01863 -> Mostly uncharacterized, incl. Resolvase, N terminal domain, and Primosome complex
DW099_17605, GCA_900086585_01803, GCA_900086585_01805, GCA_900086585_01807, GCA_900086585_01809, GCA_900086585_01810, GCA_900086585_01812, GCA_900086585_01813, GCA_900086585_01823, GCA_900086585_01824, GCA_900086585_01825, GCA_900086585_01826, GCA_900086585_01833, GCA_900086585_01834, GCA_900086585_01838, GCA_900086585_01839, GCA_900086585_01840, GCA_900086585_01841, GCA_900086585_01842, GCA_900086585_01847, GCA_900086585_01848, GCA_900086585_01859, GCA_900086585_01860, GCA_900086585_01861, GCA_900086585_01862, GCA_900086585_01863 -> Mostly uncharacterized, incl. Resolvase, N terminal domain, and Toprim-like
GCA_900086585_01803, GCA_900086585_01805, GCA_900086585_01807, GCA_900086585_01809, GCA_900086585_01810, GCA_900086585_01812, GCA_900086585_01813, GCA_900086585_01823, GCA_900086585_01824, GCA_900086585_01825, GCA_900086585_01826, GCA_900086585_01833, GCA_900086585_01834, GCA_900086585_01838, GCA_900086585_01839, GCA_900086585_01840, GCA_900086585_01841, GCA_900086585_01842, GCA_900086585_01847, GCA_900086585_01848, GCA_900086585_01859 -> Mostly uncharacterized, incl. Toprim-like, and Sortase domain
GCA_900086585_01803, GCA_900086585_01805, GCA_900086585_01807, GCA_900086585_01809, GCA_900086585_01810, GCA_900086585_01812, GCA_900086585_01813, GCA_900086585_01823, GCA_900086585_01824, GCA_900086585_01825, GCA_900086585_01826, GCA_900086585_01833, GCA_900086585_01834, GCA_900086585_01838 -> Mostly uncharacterized, incl. Toprim-like, and Sortase domain
GCA_900086585_01803, GCA_900086585_01805, GCA_900086585_01807, GCA_900086585_01809, GCA_900086585_01810, GCA_900086585_01812, GCA_900086585_01813 -> Mixed, incl. Toprim-like, and Protein of unknown function (DUF3801)
GCA_900086585_01815, GCA_900086585_01819, GCA_900086585_01820, GCA_900086585_01821, GCA_900086585_01827, GCA_900086585_01828, GCA_900086585_01829, GCA_900086585_01830 -> Mixed, incl. SpoVG, and RNA-directed DNA polymerase activity
GCA_900086585_01835, GCA_900086585_01836, GCA_900086585_01837, GCA_900086585_01843, GCA_900086585_01844, GCA_900086585_01845, GCA_900086585_01846 -> Mixed, incl. ABC-2 family transporter protein, and Protein of unknown function (DUF3789)
GCA_900086585_00404, GCA_900086585_00405, GCA_900086585_00406, GCA_900086585_00407, GCA_900086585_00408, GCA_900086585_00409, GCA_900086585_00410, GCA_900086585_00411, DW099_17710, DW099_17715, GCA_900086585_00852, GCA_900086585_00910, GCA_900086585_00911, GCA_900086585_00912, GCA_900086585_00913, GCA_900086585_01577, GCA_900086585_01578, DW099_15125 -> Mostly uncharacterized, incl. Helix-turn-helix domain, and Deubiquitinase activity
GCA_900086585_00404, GCA_900086585_00405, GCA_900086585_00406, GCA_900086585_00407, GCA_900086585_00408, GCA_900086585_00409, GCA_900086585_00410, GCA_900086585_00411, DW099_17710, DW099_17715 -> Mixed, incl. Deubiquitinase activity, and Beta-lactamase, class-A
